Glycerophospholipid metabolism in Bradyrhizobium yuanmingense BR3267 (part 1 of 2)
Subsystem of AGORA2 Bradyrhizobium yuanmingense BR3267, a genome-scale metabolic model of Bradyrhizobium yuanmingense BR3267, version 2.01. It holds 162 reactions and 18 genes.

1. 14-methyl-hexa-decanoyl-ACP[acyl-carrier-protein] transferase, EC 2.3.1.180
   14-methyl-hexa-decanoyl-ACP + Coenzyme A ⇌ acyl carrier protein + fa12coa,Anteiso-C17:0 CoA Anteisoheptadecanoyl-CoA  (cytosol)
   Genes: AOQ72_RS23695

2. 2-methylbutanoyl-CoA[acyl-carrier-protein] transferase, EC 2.3.1.180
   2-methylbutanoyl-CoA(4-) + acyl carrier protein ⇌ 2-methylbutanoyl-ACP,2-methylbutyryl-ACP + Coenzyme A  (cytosol)
   Genes: AOQ72_RS23695

3. 12-methyl-tetra-decanoyl-ACP[acyl-carrier-protein] transferase, EC 2.3.1.180
   12-methyl-tetra-decanoyl-ACP + Coenzyme A ⇌ acyl carrier protein + fa4coa,Anteiso-C15:0 CoA Anteisopentadecanoyl-CoA  (cytosol)
   Genes: AOQ72_RS23695

4. 2-methylpropionyl-CoA[acyl-carrier-protein] transferase, EC 2.3.1.180
   acyl carrier protein + isobutyryl-CoA(4-) ⇌ 2-methylpropionyl-ACP,isobutyryl-ACP + Coenzyme A  (cytosol)
   Genes: AOQ72_RS23695

5. 14-methyl-pentadecanoyl-ACP[acyl-carrier-protein] transferase, EC 2.3.1.180
   14-methyl-pentadecanoyl-ACP + Coenzyme A ⇌ acyl carrier protein + fa6coa,Iso-C16:0 CoA Isohexadecanoyl-CoA  (cytosol)
   Genes: AOQ72_RS23695

6. 15-methyl-hexa-decanoyl-ACP[acyl-carrier-protein] transferase, EC 2.3.1.180
   15-methyl-hexa-decanoyl-ACP + Coenzyme A ⇌ acyl carrier protein + fa11coa, Iso-C17:0 CoA Isoheptadecanoyl-CoA  (cytosol)
   Genes: AOQ72_RS23695

7. 13-methyl-tetra-decanoyl-ACP[acyl-carrier-protein] transferase, EC 2.3.1.180
   13-methyl-tetra-decanoyl-ACP + Coenzyme A ⇌ acyl carrier protein + fa3coa,Iso-C15:0 CoA Isopentadecanoyl-CoA  (cytosol)
   Genes: AOQ72_RS23695

8. 12-methyl-tridecanoyl-ACP[acyl-carrier-protein] transferase, EC 2.3.1.180
   12-methyl-tridecanoyl-ACP + Coenzyme A ⇌ acyl carrier protein + fa1coa,Iso-C14:0 CoA Isotetradecanoyl-CoA  (cytosol)
   Genes: AOQ72_RS23695

9. 3-methylbutanoyl-CoA[acyl-carrier-protein] transferase, EC 2.3.1.180
   acyl carrier protein + Isovaleryl-CoA ⇌ 3-methylbutanoyl-ACP,isovaleryl-ACP + Coenzyme A  (cytosol)
   Genes: AOQ72_RS23695

10. hexadecanoyl-ACP[acyl-carrier-protein] transferase, EC 2.3.1.180
   Coenzyme A + Palmitoyl-ACP (n-C16:0ACP) ⇌ acyl carrier protein + Palmitoyl-CoA (n-C16:0CoA)  (cytosol)
   Genes: AOQ72_RS23695

11. stearyl-ACP[acyl-carrier-protein] transferase, EC 2.3.1.180
   Coenzyme A + Octadecanoyl-ACP (n-C18:0ACP) ⇌ acyl carrier protein + Stearoyl-CoA (n-C18:0CoA)  (cytosol)
   Genes: AOQ72_RS23695

12. tetradecanoyl-ACP[acyl-carrier-protein] transferase, EC 2.3.1.180
   Coenzyme A + Myristoyl-ACP (n-C14:0ACP) ⇌ acyl carrier protein + Tetradecanoyl-CoA (n-C14:0CoA)  (cytosol)
   Genes: AOQ72_RS23695

13. isotetradecanoyl-glycerol-3-phosphate O-acyltransferase, EC 2.3.1.15
   Glycerol 3-phosphate + proton + fa1coa,Iso-C14:0 CoA Isotetradecanoyl-CoA → 1-isotetradecanoyl-sn-glycerol 3-phosphate (12-methyl-tridecanoyl, iso-C14) + Coenzyme A  (cytosol)
   Genes: AOQ72_RS29935 and AOQ72_RS30310

14. isopentadecanoyl-glycerol-3-phosphate O-acyltransferase, EC 2.3.1.15
   Glycerol 3-phosphate + proton + fa3coa,Iso-C15:0 CoA Isopentadecanoyl-CoA → 1-isopentadecanoyl-sn-glycerol 3-phosphate (13-methyl-tetradecanoyl, iso-C15) + Coenzyme A  (cytosol)
   Genes: AOQ72_RS29935 and AOQ72_RS30310

15. isoheptadecanoyl-1-acylglycerol-3-phosphate O-acyltransferase, EC 2.3.1.51
   1-isoheptadecanoyl-sn-glycerol 3-phosphate (15-methyl-hexadecanoyl, iso-C17) + fa11coa, Iso-C17:0 CoA Isoheptadecanoyl-CoA → Coenzyme A + 1,2-diisoheptadecanoyl-sn-glycerol 3-phosphate (15-methyl-hexadecanoyl, iso-C17)  (cytosol)

16. isoheptadecanoyl-phosphatidate cytidylyltransferase, EC 2.7.7.41
   CTP + proton + 1,2-diisoheptadecanoyl-sn-glycerol 3-phosphate (15-methyl-hexadecanoyl, iso-C17) → CDP-1,2-diisoheptadecanoylglycerol (15-methyl-hexadecanoyl, iso-C17) + Diphosphate  (cytosol)
   Genes: AOQ72_RS35165

17. isoheptadecanoyl-CDPdiacylglycerolsn-glycerol-3-phosphate 3-phosphatidyltransferase, EC 2.7.8.5
   CDP-1,2-diisoheptadecanoylglycerol (15-methyl-hexadecanoyl, iso-C17) + Glycerol 3-phosphate → CMP + proton + Phosphatidylglycerophosphate (15-methyl-hexadecanoyl, iso-C17)  (cytosol)
   Genes: AOQ72_RS23885 or AOQ72_RS13895

18. isoheptadecanoyl-Phosphatidylglycerophosphate phosphohydrolase, EC 3.1.3.27
   Water + Phosphatidylglycerophosphate (15-methyl-hexadecanoyl, iso-C17) → Phosphatidylglycerol (15-methyl-hexadecanoyl, iso-C17) + hydrogenphosphate  (cytosol)
   Genes: AOQ72_RS25400

19. isoheptadecanoyl-cardiolipin synthase, EC 2.7.8.-
   2 Phosphatidylglycerol (15-methyl-hexadecanoyl, iso-C17) ⇌ cardiolipin (15-methyl-hexadecanoyl, iso-C17) + Glycerol  (cytosol)

20. stearoyl-cardiolipin synthase, EC 2.7.8.-
   2 Phosphatidylglycerol (dioctadecanoyl, n-C18:0) ⇌ cardiolipin (tetraoctadecanoyl, n-C18:0) + Glycerol  (cytosol)

21. anteisoheptadecanoyl-cardiolipin synthase, EC 2.7.8.-
   2 Phosphatidylglycerol (14-methyl-hexadecanoyl, anteiso-C17) ⇌ cardiolipin (14-methyl-hexadecanoyl, anteiso-C17) + Glycerol  (cytosol)

22. Glycerol Kinase, EC 2.7.1.30
   ATP + Glycerol → ADP + Glycerol 3-phosphate + proton  (cytosol)
   Genes: AOQ72_RS17785

23. glycerol-3-phosphate acyltransferase (C12:0), EC 2.3.1.15
   Dodecanoyl-ACP (n-C12:0ACP) + Glycerol 3-phosphate → 1-acyl-sn-glycerol 3-phosphate(2-) + acyl carrier protein  (cytosol)
   Genes: AOQ72_RS29935 and AOQ72_RS30310

24. Lysophospholipase L1 (2-acylglycerophosphotidate, n-C12:0), EC 3.1.1.5
   1-acyl-sn-glycerol 3-phosphate(2-) + Water → laurate + Glycerol 3-phosphate + proton  (cytosol)
   Genes: AOQ72_RS06910

25. glycerol-3-phosphate acyltransferase (C14:0), EC 2.3.1.15
   Glycerol 3-phosphate + Myristoyl-ACP (n-C14:0ACP) → 1-tetradecanoyl-sn-glycerol 3-phosphate + acyl carrier protein  (cytosol)
   Genes: AOQ72_RS30310 and AOQ72_RS29935

26. Lysophospholipase L1 (2-acylglycerophosphotidate, n-C14:0), EC 3.1.1.5
   1-tetradecanoyl-sn-glycerol 3-phosphate + Water → Glycerol 3-phosphate + proton + tetradecanoate (n-C14:0)  (cytosol)
   Genes: AOQ72_RS06910

27. glycerol-3-phosphate acyltransferase (C14:1), EC 2.3.1.15
   Glycerol 3-phosphate + cis-tetradec-7-enoyl-[acyl-carrier protein] (n-C14:1) → 1-tetradec-7-enoyl-sn-glycerol 3-phosphate + acyl carrier protein  (cytosol)
   Genes: AOQ72_RS29935 and AOQ72_RS30310

28. Lysophospholipase L1 (2-acylglycerophosphotidate, n-C14:1), EC 3.1.1.5
   1-tetradec-7-enoyl-sn-glycerol 3-phosphate + Water → Glycerol 3-phosphate + proton + tetradecenoate (n-C14:1)  (cytosol)
   Genes: AOQ72_RS06910

29. glycerol-3-phosphate acyltransferase (C16:0), EC 2.3.1.15
   Glycerol 3-phosphate + Palmitoyl-ACP (n-C16:0ACP) → 1-hexadecanoyl-sn-glycerol 3-phosphate + acyl carrier protein  (cytosol)
   Genes: AOQ72_RS30310 and AOQ72_RS29935

30. Lysophospholipase L1 (2-acylglycerophosphotidate, n-C16:0), EC 3.1.1.5
   1-hexadecanoyl-sn-glycerol 3-phosphate + Water → Glycerol 3-phosphate + proton + Hexadecanoate (n-C16:0)  (cytosol)
   Genes: AOQ72_RS06910

31. glycerol-3-phosphate acyltransferase (C16:1), EC 2.3.1.15
   Glycerol 3-phosphate + cis-hexadec-9-enoyl-[acyl-carrier protein] (n-C16:1) → 1-hexadec-9-enoyl-sn-glycerol 3-phosphate + acyl carrier protein  (cytosol)
   Genes: AOQ72_RS29935 and AOQ72_RS30310

32. Lysophospholipase L1 (2-acylglycerophosphotidate, n-C16:1), EC 3.1.1.5
   1-hexadec-9-enoyl-sn-glycerol 3-phosphate + Water → Glycerol 3-phosphate + proton + Hexadecenoate (n-C16:1)  (cytosol)
   Genes: AOQ72_RS06910

33. glycerol-3-phosphate acyltransferase (C18:0), EC 2.3.1.15
   Glycerol 3-phosphate + Octadecanoyl-ACP (n-C18:0ACP) → 1-octadecanoyl-sn-glycerol 3-phosphate + acyl carrier protein  (cytosol)
   Genes: AOQ72_RS29935 and AOQ72_RS30310

34. 1-octadecanoyl-sn-glycerol 3-phosphate O-acyltransferase (n-C18:0), EC 2.3.1.51
   1-octadecanoyl-sn-glycerol 3-phosphate + Octadecanoyl-ACP (n-C18:0ACP) → acyl carrier protein + 1,2-dioctadecanoyl-sn-glycerol 3-phosphate  (cytosol)

35. CDP-diacylglycerol synthetase (n-C18:0), EC 2.7.7.41
   CTP + proton + 1,2-dioctadecanoyl-sn-glycerol 3-phosphate → CDP-1,2-dioctadecanoylglycerol + Diphosphate  (cytosol)
   Genes: AOQ72_RS35165

36. Phosphatidylglycerol synthase (n-C18:0), EC 2.7.8.5
   CDP-1,2-dioctadecanoylglycerol + Glycerol 3-phosphate → CMP + proton + Phosphatidylglycerophosphate (dioctadecanoyl, n-C18:0)  (cytosol)
   Genes: AOQ72_RS23885 or AOQ72_RS13895

37. phosphatidylglycerol phosphate phosphatase (n-C18:0), EC 3.1.3.27
   Water + Phosphatidylglycerophosphate (dioctadecanoyl, n-C18:0) → Phosphatidylglycerol (dioctadecanoyl, n-C18:0) + hydrogenphosphate  (cytosol)
   Genes: AOQ72_RS25400

38. Phosphatidylserine syntase (n-C18:0), EC 2.7.8.8
   CDP-1,2-dioctadecanoylglycerol + L-serine → CMP + proton + phosphatidylserine (dioctadecanoyl, n-C18:0)  (cytosol)
   Genes: AOQ72_RS22530

39. Phosphatidylserine decarboxylase (n-C18:0), EC 4.1.1.65
   proton + phosphatidylserine (dioctadecanoyl, n-C18:0) → Carbon dioxide + phosphatidylethanolamine (dioctadecanoyl, n-C18:0)  (cytosol)
   Genes: AOQ72_RS22525

40. Lysophospholipase L1 (2-acylglycerophosphotidate, n-C18:0), EC 3.1.1.5
   1-octadecanoyl-sn-glycerol 3-phosphate + Water → Glycerol 3-phosphate + proton + octadecanoate (n-C18:0)  (cytosol)
   Genes: AOQ72_RS06910

41. glycerol-3-phosphate acyltransferase (C18:1), EC 2.3.1.15
   Glycerol 3-phosphate + cis-octadec-11-enoyl-[acyl-carrier protein] (n-C18:1) → 1-octadec-11-enoyl-sn-glycerol 3-phosphate + acyl carrier protein  (cytosol)
   Genes: AOQ72_RS29935 and AOQ72_RS30310

42. Lysophospholipase L1 (2-acylglycerophosphotidate, n-C18:1), EC 3.1.1.5
   1-octadec-11-enoyl-sn-glycerol 3-phosphate + Water → Glycerol 3-phosphate + proton + octadecenoate (n-C18:1)  (cytosol)
   Genes: AOQ72_RS06910

43. anteisopentadecanoyl-glycerol-3-phosphate O-acyltransferase, EC 2.3.1.15
   fa4coa,Anteiso-C15:0 CoA Anteisopentadecanoyl-CoA + Glycerol 3-phosphate + proton → 1-anteisopentadecanoyl-sn-glycerol 3-phosphate (12-methyl-tetradecanoyl, anteiso-C15) + Coenzyme A  (cytosol)
   Genes: AOQ72_RS30310 and AOQ72_RS29935

44. anteisoheptadecanoyl-glycerol-3-phosphate O-acyltransferase, EC 2.3.1.15
   fa12coa,Anteiso-C17:0 CoA Anteisoheptadecanoyl-CoA + Glycerol 3-phosphate → 1-anteisoheptadecanoyl-sn-glycerol 3-phosphate (14-methyl-hexadecanoyl, anteiso-C17) + Coenzyme A  (cytosol)
   Genes: AOQ72_RS29935 and AOQ72_RS30310

45. anteisoheptadecanoyl-1-acylglycerol-3-phosphate O-acyltransferase, EC 2.3.1.51
   1-anteisoheptadecanoyl-sn-glycerol 3-phosphate (14-methyl-hexadecanoyl, anteiso-C17) + fa12coa,Anteiso-C17:0 CoA Anteisoheptadecanoyl-CoA → Coenzyme A + 1,2-dianteisoheptadecanoyl-sn-glycerol 3-phosphate (14-methyl-hexadecanoyl, anteiso-C17)  (cytosol)

46. anteisoheptadecanoyl-phosphatidate cytidylyltransferase, EC 2.7.7.41
   CTP + proton + 1,2-dianteisoheptadecanoyl-sn-glycerol 3-phosphate (14-methyl-hexadecanoyl, anteiso-C17) → CDP-1,2-dianteisoheptadecanoylglycerol (14-methyl-hexadecanoyl, anteiso-C17) + Diphosphate  (cytosol)
   Genes: AOQ72_RS35165

47. anteisoheptadecanoyl-CDPdiacylglycerolsn-glycerol-3-phosphate 3-phosphatidyltransferase, EC 2.7.8.5
   CDP-1,2-dianteisoheptadecanoylglycerol (14-methyl-hexadecanoyl, anteiso-C17) + Glycerol 3-phosphate → CMP + proton + Phosphatidylglycerophosphate (14-methyl-hexadecanoyl, anteiso-C17)  (cytosol)
   Genes: AOQ72_RS13895 or AOQ72_RS23885

48. anteisoheptadecanoyl-Phosphatidylglycerophosphate phosphohydrolase, EC 3.1.3.27
   Water + Phosphatidylglycerophosphate (14-methyl-hexadecanoyl, anteiso-C17) → Phosphatidylglycerol (14-methyl-hexadecanoyl, anteiso-C17) + hydrogenphosphate  (cytosol)
   Genes: AOQ72_RS25400

49. anteisoheptadecanoyl-CDPdiacylglycerol-serine O-phosphatidyltransferase, EC 2.7.8.8
   CDP-1,2-dianteisoheptadecanoylglycerol (14-methyl-hexadecanoyl, anteiso-C17) + L-serine → CMP + proton + Phosphatidylserine (14-methyl-hexadecanoyl, anteiso-C17)  (cytosol)
   Genes: AOQ72_RS22530

50. anteisoheptadecanoyl-phosphatidylserine decarboxylase, EC 4.1.1.65
   proton + Phosphatidylserine (14-methyl-hexadecanoyl, anteiso-C17) → Carbon dioxide + Phosphatidylethanolamine (14-methyl-hexadecanoyl, anteiso-C17)  (cytosol)
   Genes: AOQ72_RS22525

51. isohexadecanoyl-glycerol-3-phosphate O-acyltransferase, EC 2.3.1.15
   Glycerol 3-phosphate + proton + fa6coa,Iso-C16:0 CoA Isohexadecanoyl-CoA → 1-isohexadecanoyl-sn-glycerol 3-phosphate (14-methyl-pentadecanoyl, iso-C16) + Coenzyme A  (cytosol)
   Genes: AOQ72_RS30310 and AOQ72_RS29935

52. isoheptadecanoyl-glycerol-3-phosphate O-acyltransferase, EC 2.3.1.15
   Glycerol 3-phosphate + fa11coa, Iso-C17:0 CoA Isoheptadecanoyl-CoA → 1-isoheptadecanoyl-sn-glycerol 3-phosphate (15-methyl-hexadecanoyl, iso-C17) + Coenzyme A  (cytosol)
   Genes: AOQ72_RS30310 and AOQ72_RS29935

53. Glycerol-3-Phosphate Dehydrogenase (NAD), EC 1.1.1.94
   Glycerol 3-phosphate + Nicotinamide adenine dinucleotide ⇌ Dihydroxyacetone phosphate + proton + Nicotinamide adenine dinucleotide - reduced  (cytosol)
   Genes: AOQ72_RS00590

54. Alkaline Phosphatase, EC 3.1.3.1
   Dihydroxyacetone phosphate + Water → glycerone + hydrogenphosphate  (cytosol)
   Genes: AOQ72_RS00830 or AOQ72_RS34005

55. glycerol-3-phosphate dehydrogenase (NADP), EC 1.1.1.94
   Glycerol 3-phosphate + Nicotinamide adenine dinucleotide phosphate → Dihydroxyacetone phosphate + proton + Nicotinamide adenine dinucleotide phosphate - reduced  (cytosol)
   Genes: AOQ72_RS00590

56. glycerol-3-phosphate dehydrogenase (ubiquinone-8), EC 1.1.99.5
   Glycerol 3-phosphate + Ubiquinone-8 → Dihydroxyacetone phosphate + Ubiquinol-8  (cytosol)
   Genes: AOQ72_RS03685

57. glycerol-3-phosphate dehydrogenase (menaquinone-8), EC 1.1.99.5
   Glycerol 3-phosphate + Menaquinone 8 → Dihydroxyacetone phosphate + Menaquinol 8  (cytosol)
   Genes: AOQ72_RS03685

58. glycerol-3-phosphate dehydrogenase (demethylmenaquinone-8), EC 1.1.99.5
   2-Demethylmenaquinone 8 + Glycerol 3-phosphate → 2-Demethylmenaquinol 8 + Dihydroxyacetone phosphate  (cytosol)
   Genes: AOQ72_RS03685

59. glycerol 3 phosphate dehydrogenase FAD irreversible
   Flavin adenine dinucleotide oxidized + Glycerol 3-phosphate → Dihydroxyacetone phosphate + Flavin adenine dinucleotide reduced  (cytosol)
   Genes: AOQ72_RS03685

60. Phosphatidylglycerol synthase (n-C12:0), EC 2.7.8.5
   CDP-1,2-didodecanoylglycerol + Glycerol 3-phosphate → CMP + proton + Phosphatidylglycerophosphate (didodecanoyl, n-C12:0)  (cytosol)
   Genes: AOQ72_RS23885 or AOQ72_RS13895

61. phosphatidylglycerol phosphate phosphatase (n-C14:0), EC 3.1.3.27
   Water + Phosphatidylglycerophosphate (didodecanoyl, n-C12:0) → Phosphatidylglycerol (didodecanoyl, n-C12:0) + hydrogenphosphate  (cytosol)
   Genes: AOQ72_RS25400

62. Phosphatidylglycerol synthase (n-C14:0), EC 2.7.8.5
   CDP-1,2-ditetradecanoylglycerol + Glycerol 3-phosphate → CMP + proton + Phosphatidylglycerophosphate (ditetradecanoyl, n-C14:0)  (cytosol)
   Genes: AOQ72_RS13895 or AOQ72_RS23885

63. phosphatidylglycerol phosphate phosphatase (n-C14:0), EC 3.1.3.27
   Water + Phosphatidylglycerophosphate (ditetradecanoyl, n-C14:0) → Phosphatidylglycerol (ditetradecanoyl, n-C14:0) + hydrogenphosphate  (cytosol)
   Genes: AOQ72_RS25400

64. Phosphatidylglycerol synthase (n-C14:1), EC 2.7.8.5
   CDP-1,2-ditetradec-7-enoylglycerol + Glycerol 3-phosphate → CMP + proton + Phosphatidylglycerophosphate (ditetradec-7-enoyl, n-C14:1)  (cytosol)
   Genes: AOQ72_RS13895 or AOQ72_RS23885

65. phosphatidylglycerol phosphate phosphatase (n-C14:1), EC 3.1.3.27
   Water + Phosphatidylglycerophosphate (ditetradec-7-enoyl, n-C14:1) → Phosphatidylglycerol (ditetradec-7-enoyl, n-C14:1) + hydrogenphosphate  (cytosol)
   Genes: AOQ72_RS25400

66. Phosphatidylglycerol synthase (n-C16:0), EC 2.7.8.5
   CDP-1,2-dihexadecanoylglycerol + Glycerol 3-phosphate → CMP + proton + Phosphatidylglycerophosphate (dihexadecanoyl, n-C16:0)  (cytosol)
   Genes: AOQ72_RS23885 or AOQ72_RS13895

67. phosphatidylglycerol phosphate phosphatase (n-C16:0), EC 3.1.3.27
   Water + Phosphatidylglycerophosphate (dihexadecanoyl, n-C16:0) → Phosphatidylglycerol (dihexadecanoyl, n-C16:0) + hydrogenphosphate  (cytosol)
   Genes: AOQ72_RS25400

68. Phosphatidylglycerol synthase (n-C16:1), EC 2.7.8.5
   CDP-1,2-dihexadec-9-enoylglycerol + Glycerol 3-phosphate → CMP + proton + Phosphatidylglycerophosphate (dihexadec-9-enoyl, n-C16:1)  (cytosol)
   Genes: AOQ72_RS13895 or AOQ72_RS23885

69. phosphatidylglycerol phosphate phosphatase (n-C16:1), EC 3.1.3.27
   Water + Phosphatidylglycerophosphate (dihexadec-9-enoyl, n-C16:1) → Phosphatidylglycerol (dihexadec-9-enoyl, n-C16:1) + hydrogenphosphate  (cytosol)
   Genes: AOQ72_RS25400

70. Phosphatidylglycerol synthase (n-C18:1), EC 2.7.8.5
   CDP-1,2-dioctadec-11-enoylglycerol + Glycerol 3-phosphate → CMP + proton + Phosphatidylglycerophosphate (dioctadec-11-enoyl, n-C18:1)  (cytosol)
   Genes: AOQ72_RS23885 or AOQ72_RS13895

71. phosphatidylglycerol phosphate phosphatase (n-C18:1), EC 3.1.3.27
   Water + Phosphatidylglycerophosphate (dioctadec-11-enoyl, n-C18:1) → Phosphatidylglycerol (dioctadec-11-enoyl, n-C18:1) + hydrogenphosphate  (cytosol)
   Genes: AOQ72_RS25400

72. anteisopentadecanoyl-CDPdiacylglycerolsn-glycerol-3-phosphate 3-phosphatidyltransferase, EC 2.7.8.5
   CDP-1,2-dianteisopentadecanoylglycerol (12-methyl-tetradecanoyl, anteiso-C15) + Glycerol 3-phosphate → CMP + proton + Phosphatidylglycerophosphate (12-methyl-tetradecanoyl, anteiso-C15)  (cytosol)
   Genes: AOQ72_RS23885 or AOQ72_RS13895

73. anteisopentadecanoyl-Phosphatidylglycerophosphate phosphohydrolase, EC 3.1.3.27
   Water + Phosphatidylglycerophosphate (12-methyl-tetradecanoyl, anteiso-C15) → Phosphatidylglycerol (12-methyl-tetradecanoyl, anteiso-C15) + hydrogenphosphate  (cytosol)
   Genes: AOQ72_RS25400

74. isotetradecanoyl-CDPdiacylglycerolsn-glycerol-3-phosphate 3-phosphatidyltransferase, EC 2.7.8.5
   CDP-1,2-diisotetradecanoylglycerol (12-methyl-tridecanoyl, iso-C14) + Glycerol 3-phosphate → CMP + proton + Phosphatidylglycerophosphate (12-methyltridecanoyl, iso-C14)  (cytosol)
   Genes: AOQ72_RS23885 or AOQ72_RS13895

75. isotetradecanoyl-Phosphatidylglycerophosphate phosphohydrolase, EC 3.1.3.27
   Water + Phosphatidylglycerophosphate (12-methyltridecanoyl, iso-C14) → Phosphatidylglycerol (12-methyltridecanoyl, iso-C14) + hydrogenphosphate  (cytosol)
   Genes: AOQ72_RS25400

76. isopentadecanoyl-CDPdiacylglycerolsn-glycerol-3-phosphate 3-phosphatidyltransferase, EC 2.7.8.5
   CDP-1,2-diisopentadecanoylglycerol (13-methyl-tetradecanoyl, iso-C15) + Glycerol 3-phosphate → CMP + proton + Phosphatidylglycerophosphate (13-methyltetradecanoyl, iso-C15)  (cytosol)
   Genes: AOQ72_RS13895 or AOQ72_RS23885

77. isopentadecanoyl-Phosphatidylglycerophosphate phosphohydrolase, EC 3.1.3.27
   Water + Phosphatidylglycerophosphate (13-methyltetradecanoyl, iso-C15) → Phosphatidylglycerol (13-methyltetradecanoyl, iso-C15) + hydrogenphosphate  (cytosol)
   Genes: AOQ72_RS25400

78. isohexadecanoyl-CDPdiacylglycerolsn-glycerol-3-phosphate 3-phosphatidyltransferase, EC 2.7.8.5
   CDP-1,2-diisohexadecanoylglycerol (14-methyl-pentadecanoyl, iso-C16) + Glycerol 3-phosphate → CMP + proton + Phosphatidylglycerophosphate (14-methylpentadecanoyl, iso-C16)  (cytosol)
   Genes: AOQ72_RS13895 or AOQ72_RS23885

79. isohexadecanoyl-Phosphatidylglycerophosphate phosphohydrolase, EC 3.1.3.27
   Water + Phosphatidylglycerophosphate (14-methylpentadecanoyl, iso-C16) → Phosphatidylglycerol (14-methylpentadecanoyl, iso-C16) + hydrogenphosphate  (cytosol)
   Genes: AOQ72_RS25400